XMP biosynthesis via salvage pathway in Neobacillus massiliamazoniensis

Class: Purine metabolism. Proteins placed by automatic annotation (unreviewed entries).

Sub-pathway: XMP from xanthine
Step 1 of 1: xanthine phosphoribosyltransferase (EC 2.4.2.22). Genes: xpt (BN000_03277, A0A0U1NZ92)
  XMP + diphosphate = xanthine + 5-phospho-alpha-D-ribose 1-diphosphate [RHEA:10800]
